Organism: Mycobacterium uberis. Proteins placed by automatic annotation (unreviewed entries).

Sub-pathway: (S)-malate from isocitrate
Step 2 of 2: malate synthase (EC 2.3.3.9). Genes: glcB (MUBE_03760, A0A3E1HJF6)
  glyoxylate + acetyl-CoA + H2O = (S)-malate + CoA + H(+) [RHEA:18181]

Pathway: glyoxylate cycle (carbohydrate metabolism) in Mycobacterium uberis.
